Folate biosynthesis in Thermoanaerobacter italicus Ab9

Genome GCF_000025645.1 (Clostridia); 5 of 9 orthologous groups present.

- FolE, GTP cyclohydrolase I (COG0302; EC 3.5.4.16): THIT_RS10245 (WP_012995971.1, 188 aa)
- NIF3, GTP cyclohydrolase II (COG0327; EC 3.5.4.16): THIT_RS07720 (WP_245522804.1, 360 aa)
- FolK, 7,8-dihydro-6-hydroxymethylpterin-pyrophosphokinase (COG0801; EC 2.7.6.3): THIT_RS10235 (WP_012995969.1, 166 aa)
- FolP, Dihydropteroate synthase (COG0294; EC 2.5.1.15): THIT_RS10240 (WP_012995970.1, 270 aa)
- FolC, Folylpolyglutamate synthase/Dihydrofolate synthase (COG0285; EC 6.3.2.12;EC 6.3.2.17): THIT_RS03700 (WP_012994833.1, 427 aa)
Not found in this genome: FolE2 (COG1469), PhoA (COG1785), FolB (COG1539), FolA (COG0262)
